L-methionine biosynthesis via de novo pathway in Etheostoma spectabile

Class: Amino-acid biosynthesis. Proteins placed by automatic annotation (unreviewed entries).

Sub-pathway: L-methionine from L-homocysteine (MetH route)
Step 1 of 1: methionine synthase (EC 2.1.1.13). Genes: FQN60_002734 (A0A5J5CK76)
  (6S)-5-methyl-5,6,7,8-tetrahydrofolate + L-homocysteine = (6S)-5,6,7,8-tetrahydrofolate + L-methionine [RHEA:11172]

Not placed at a step:
Other members. Genes: FQN60_017779 (A0A5J5DG34), FQN60_018162 (A0A5J5DH83)
